485880.11 (emmamglass/ProbioticsAndWomensHealth): Sulfur metabolism
Organism: Pseudomonas kurunegalensis
8 reactions and 28 genes.
The model file names no subsystems; reactions are grouped by the subsystem or pathway that their identifiers have in BiGG, VMH, KEGG or MetaCyc, so a group may be only a fragment of its pathway.
Gene identifiers with a prefix, such as ppun:PP4_02550, appear to be sequence matches in KEGG and can belong to other species.

- Alkanesulfonate + O2 + FMNH2 ⇌ H2O + FMN + Sulfite + RCHO in the cytosol. alkanesulfonate, reduced-FMN:oxygen oxidoreductase (EC 1.14.14.5), encoded by ppun:PP4_02550 or pput:L483_10165 or ret:RHE_PB00125 or pput:L483_10120 or pam:PANA_1376 or nfl:COO91_10198 or hoh:Hoch_2460 or pput:L483_19550 or ppg:PputGB1_3345 or bra:BRADO4512 or gbe:GbCGDNIH1_2420 or pput:L483_00930.
- HCN + H2S2O3 ⇌ Thiocyanate + H+ + Sulfite in the cytosol. thiosulfate:cyanide sulfurtranserase (EC 2.8.1.1), encoded by ppg:PputGB1_5168 or bri:FDF13_08965 or frc:KX01_414 or ppu:PP_4907 or ppis:B1L02_02475 or ppt:PPS_0394.
- 3-phosphoadenylylsulfate + trdrd ⇌ Adenosine 3-5-bisphosphate + H+ + Sulfite + trdox in the cytosol. Phosphoadenylyl-Sulfate Reductase (Thioredoxin) (EC 1.8.4.8), encoded by ppu:PP_2328 or mmyr:MXMO3_01509.
- H2O + O2 + Sulfite → H2O2 + Sulfate + H+ in the cytosol. Sulfite oxidase (EC 1.8.3.1), encoded by mhad:B586_12115 or bced:DM42_6469.
- 3-phosphoadenylylsulfate + H2O → Phosphate + APS in the cytosol. 3'-Phospho-5'-Adenylyl Sulfate 3'-Phosphohydrolase (EC 3.1.3.7), encoded by ppun:PP4_02820 or fra:Francci3_3559.
- Decylubiquinone + 2 H2S2O3 ⇌ Decylubiquinol + Tetrathionate in the cytosol. thiosulfate:6-decylubiquinone oxidoreductase (EC 1.8.5.2), encoded by clg:Calag_1231 or sld:T261_3290.
- H2O + O2 + MTTL → H2O2 + Formaldehyde + H+ + H2S in the cytosol. Methanethiol:oxygen oxidoreductase (EC 1.8.3.4), no gene assigned.
- 2 Cytochrome c3+ + H2S ⇌ H+ + S + 2 Cytochrome c2+ in the cytosol. hydrogen-sulfide:flavocytochrome c oxidoreductase (EC 1.8.2.3), encoded by proc:Ptc2401_00848 or pgb:H744_1c0344.

Genes: ppun:PP4_02550, pput:L483_10165, ret:RHE_PB00125, pput:L483_10120, pam:PANA_1376, nfl:COO91_10198, hoh:Hoch_2460, pput:L483_19550, ppg:PputGB1_3345, bra:BRADO4512, gbe:GbCGDNIH1_2420, pput:L483_00930, ppg:PputGB1_5168, bri:FDF13_08965, frc:KX01_414, ppu:PP_4907, ppis:B1L02_02475, ppt:PPS_0394, ppun:PP4_02820, fra:Francci3_3559, clg:Calag_1231, sld:T261_3290, ppu:PP_2328, mmyr:MXMO3_01509, mhad:B586_12115, bced:DM42_6469, proc:Ptc2401_00848, pgb:H744_1c0344